Transport, extracellular in Moraxella oblonga NBRC 102422
Subsystem of EMBL GEMs Moraxella oblonga NBRC 102422, a genome-scale metabolic model of Moraxella oblonga NBRC 102422. It holds 28 reactions and 15 genes.
The model file names no subsystems; reactions are grouped by the subsystem or pathway that their identifiers have in BiGG, VMH, KEGG or MetaCyc, so a group may be only a fragment of its pathway.

reaction | equation | compartment | EC | gene rule | PMID
4 aminobutyrate reversible transport in via proton symport | 4-Aminobutanoate [extracellular space] + H+ [extracellular space] <=> 4-Aminobutanoate [cytosol] + H+ [cytosol] | several | - | - | -
Acetaldehyde reversible transport | Acetaldehyde [extracellular space] <=> Acetaldehyde [cytosol] | several | - | none (spontaneous) | -
L alanine reversible transport via proton symport | L-Alanine [extracellular space] + H+ [extracellular space] <=> L-Alanine [cytosol] + H+ [cytosol] | several | - | WP_066800281.1 or WP_066800308.1 or WP_084349692.1 | -
Benzoate transport (diffusion) | Benzoate [extracellular space] <=> Benzoate [cytosol] | several | - | none (spontaneous) | -
Choline transport via proton symport | Choline [extracellular space] + H+ [extracellular space] <=> Choline [cytosol] + H+ [cytosol] | several | - | WP_084349552.1 | -
CO2 transporter via diffusion | CO2 [extracellular space] <=> CO2 [cytosol] | several | - | none (spontaneous) | -
D lactate transport via proton symport | H+ [extracellular space] + D-Lactate [extracellular space] <=> H+ [cytosol] + D-Lactate [cytosol] | several | - | WP_066801269.1 | -
Glycolate transport via proton symport, reversible | Glycolate [extracellular space] + H+ [extracellular space] <=> Glycolate [cytosol] + H+ [cytosol] | several | - | WP_066801269.1 | -
Glycine reversible transport via proton symport | Glycine [extracellular space] + H+ [extracellular space] <=> Glycine [cytosol] + H+ [cytosol] | several | - | WP_084349692.1 | -
H2O transport via diffusion | H2O [extracellular space] <=> H2O [cytosol] | several | - | WP_066803624.1 (can also be spontaneous) | -
H2St | Hydrogen sulfide [extracellular space] <=> Hydrogen sulfide [cytosol] | several | - | none (spontaneous) | -
L lactate reversible transport via proton symport | H+ [extracellular space] + L-Lactate [extracellular space] <=> H+ [cytosol] + L-Lactate [cytosol] | several | - | WP_066801269.1 | -
Sodium proton antiporter  HNA is 11 | Sodium [cytosol] + H+ [extracellular space] => H+ [cytosol] + Sodium [extracellular space] | several | - | WP_066804822.1 | -
Sodium proton antiporter (H:NA is 1.5) | 2 Sodium [cytosol] + 3 H+ [extracellular space] => 3 H+ [cytosol] + 2 Sodium [extracellular space] | several | - | WP_066805449.1 | -
Ammonia reversible transport | Ammonium [extracellular space] <=> Ammonium [cytosol] | several | - | none (spontaneous) | -
NMN permease | NMN [extracellular space] => NMN [cytosol] | several | - | WP_066799917.1 | -
NO transport (diffusion) | Nitric oxide [extracellular space] <=> Nitric oxide [cytosol] | several | - | - | -
O2 transport  diffusion | O2 [extracellular space] <=> O2 [cytosol] | several | - | none (spontaneous) | -
Phosphate reversible transport via symport | H+ [extracellular space] + Phosphate [extracellular space] <=> H+ [cytosol] + Phosphate [cytosol] | several | - | WP_084349557.1 | -
Pantothenate sodium symporter | Sodium [extracellular space] + (R)-Pantothenate [extracellular space] <=> Sodium [cytosol] + (R)-Pantothenate [cytosol] | several | - | WP_066803288.1 | -
L proline reversible transport via proton symport | H+ [extracellular space] + L-Proline [extracellular space] <=> H+ [cytosol] + L-Proline [cytosol] | several | - | WP_066805238.1 | -
Na+/Proline-L symporter | Sodium [extracellular space] + L-Proline [extracellular space] => Sodium [cytosol] + L-Proline [cytosol] | several | - | WP_066805238.1 | -
L-serine via sodium symport | Sodium [extracellular space] + L-Serine [extracellular space] => Sodium [cytosol] + L-Serine [cytosol] | several | - | WP_066802888.1 | -
Spermidine transport out via proton antiport | Spermidine [cytosol] + H+ [extracellular space] => H+ [cytosol] + Spermidine [extracellular space] | several | - | WP_066800164.1 | -
Succinate transport via proton symport | H+ [extracellular space] + Succinate [extracellular space] <=> H+ [cytosol] + Succinate [cytosol] | several | - | WP_066802847.1 | -
L-threonine  via sodium symport | Sodium [extracellular space] + L-Threonine [extracellular space] => Sodium [cytosol] + L-Threonine [cytosol] | several | - | WP_066802888.1 | -
Alpha ketoglutaratemalate transporter | 2-Oxoglutarate [cytosol] + L-Malate [extracellular space] <=> L-Malate [cytosol] + 2-Oxoglutarate [extracellular space] | several | - | WP_066802847.1 | -
2 oxoglutarate reversible transport via symport | 2-Oxoglutarate [extracellular space] + H+ [extracellular space] <=> 2-Oxoglutarate [cytosol] + H+ [cytosol] | several | - | WP_066802847.1 | -